Pathway: mRNA surveillance pathway - Capra hircus (goat)
KEGG pathway chx03015
Organism: Capra hircus (goat) (Eukaryotes > Animals > Mammals > Artiodactyla)
Projected from a reference pathway through KEGG orthologs, so not all of it need apply to this organism.
Class: Genetic Information Processing > Translation

The mRNA surveillance pathway is a quality control mechanism that detects and degrades abnormal mRNAs. These pathways include nonsense-mediated mRNA decay (NMD), nonstop mRNA decay (NSD), and no-go decay (NGD). NMD is a mechanism that eliminates mRNAs containing premature translation-termination codons (PTCs). In vertebrates, PTCs trigger efficient NMD when located upstream of an exon junction complex (EJC). Upf3, together with Upf1 and Upf2, may signal the presence of the PTC to the 5'end of the transcript, resulting in decapping and rapid exonucleolytic digestion of the mRNA. In the NSD pathway, which targets mRNAs lacking termination codons, the ribosome is believed to translate through the 3' untranslated region and stall at the end of the poly(A) tail. NSD involves an eRF3-like protein, Ski7p, which is hypothesized to bind the empty A site of the ribosome and recruit the exosome to degrade the mRNA from the 3' end. NGD targets mRNAs with stalls in translation elongation for endonucleolytic cleavage in a process involving the Dom34 and Hbs1 proteins.

[Interactions and regulation (reference wiring, genes placed by orthology)]
- NCBP1 binds NCBP2 and UPF1.
- NUDT21 binds CPSF7/CPSF6.
- CLP1 binds PCF11.
- The complex of FIP1L1 + CPSF3 + CPSF2 + CPSF1 + CPSF4/CPSF4L binds the complex of WDR33 + WDR82 + PPP1CB/PPP1CC/PPP1CA + SSU72.
- NXF3 group (NXF3, NXF1, 102177698 [NXF], 102183400 [NXF]) binds NXT1/NXT2.
- SYMPK binds the complex of CSTF1 + CSTF2/CSTF2T + CSTF3.
- DAZAP1/MSI1/MSI2 binds PABPC4 group (PABPC4, PABPC5, PABPC4L, PABPC1, PABPC1L, 102183049 [PABPC], 108633285 [PABPC]).
- ETF1 binds the complex of UPF1 + UPF2 + UPF3B/UPF3A/102173607 [UPF3].
- The complex of UPF1 + UPF2 + UPF3B/UPF3A/102173607 [UPF3] binds GSPT1/GSPT2.
- GSPT1/GSPT2 binds PABPC4 group.
- SMG1 binds PPP2CA group (PPP2CA, PPP2CB, PPP2R1B, PPP2R1A, PPP2R2B, PPP2R2A, PPP2R2C, PPP2R3B, PPP2R3C, PPP2R3A, PPP2R5B, PPP2R5C, PPP2R5D, PPP2R5E, PPP2R5A, 108637886 [PPP2C]) and SMG7.
- SMG1 activates UPF1 by phosphorylation and binding.
- SMG7 binds SMG5 and UPF1.
- SMG5 binds UPF1.
- PPP2CA group binds SMG5 and SMG6.
- SMG6 binds UPF1.
- HBS1L binds PELO.

[Genes]
- RNMT (102181456): mRNA cap guanine-N7 methyltransferase [K00565; EC 2.1.1.56]
- ETF1 (102188586): peptide chain release factor subunit 1 [K03265]
- GSPT1 (102169540): peptide chain release factor subunit 3 [K03267]
- GSPT2 (102185074): peptide chain release factor subunit 3 [K03267]
- PPP2R1B (102170070): serine/threonine-protein phosphatase 2A 65 kDa regulatory subunit A beta isoform isoform X1 [K03456]
- PPP2R1A (102182533): serine/threonine-protein phosphatase 2A 65 kDa regulatory subunit A alpha isoform [K03456]
- PPP2R2B (102170971): serine/threonine-protein phosphatase 2A 55 kDa regulatory subunit B beta isoform isoform X2 [K04354]
- PPP2R2A (102181952): serine/threonine-protein phosphatase 2A 55 kDa regulatory subunit B alpha isoform isoform X1 [K04354]
- PPP2R2C (102188298): protein phosphatase 2, regulatory subunit B, gamma isoform X1 [K04354]
- PPP2CA (102175016): serine/threonine-protein phosphatase 2A catalytic subunit alpha isoform [K04382; EC 3.1.3.16]
- PPP2CB (102182013): serine/threonine-protein phosphatase 2A catalytic subunit beta isoform [K04382; EC 3.1.3.16]
- 108637886: serine/threonine-protein phosphatase 2A catalytic subunit beta isoform [K04382; EC 3.1.3.16]
- SYMPK (102173962): symplekin [K06100]
- PPP1CB (102170985): serine/threonine-protein phosphatase PP1-beta catalytic subunit [K06269; EC 3.1.3.16]
- PPP1CC (102181064): serine/threonine-protein phosphatase PP1-gamma catalytic subunit [K06269; EC 3.1.3.16]
- PPP1CA (102181571): serine/threonine-protein phosphatase PP1-alpha catalytic subunit [K06269; EC 3.1.3.16]
- PELO (102172484): protein pelota [K06965]
- SMG1 (102174796): serine/threonine-protein kinase SMG1 [K08873; EC 2.7.11.1]
- SMG6 (102180253): telomerase-binding protein EST1A isoform X1 [K11124; EC 3.1.-.-]
- SMG5 (102174524): protein SMG5 isoform X1 [K11125]
- PPP2R3B (102177705): serine/threonine-protein phosphatase 2A regulatory subunit B'' subunit beta [K11583]
- PPP2R3C (102182916): serine/threonine-protein phosphatase 2A regulatory subunit B'' subunit gamma [K11583]
- PPP2R3A (102191740): serine/threonine-protein phosphatase 2A regulatory subunit B'' subunit alpha isoform X1 [K11583]
- PPP2R5B (100861365): serine/threonine-protein phosphatase 2A 56 kDa regulatory subunit beta isoform isoform X1 [K11584]
- PPP2R5C (102169526): serine/threonine-protein phosphatase 2A 56 kDa regulatory subunit gamma isoform isoform X1 [K11584]
- PPP2R5D (102171557): serine/threonine-protein phosphatase 2A 56 kDa regulatory subunit delta isoform [K11584]
- PPP2R5E (102182878): serine/threonine-protein phosphatase 2A 56 kDa regulatory subunit epsilon isoform [K11584]
- PPP2R5A (102185489): serine/threonine-protein phosphatase 2A 56 kDa regulatory subunit alpha isoform [K11584]
- DDX39B (102188099): spliceosome RNA helicase DDX39B [K12812; EC 5.6.2.7]
- ACIN1 (102182699): apoptotic chromatin condensation inducer in the nucleus isoform X1 [K12875]
- RBM8A (102184487): RNA-binding protein 8A isoform X1 [K12876]
- MAGOH (102180278): protein mago nashi homolog [K12877]
- MAGOHB (102181757): protein mago nashi homolog 2 isoform X1 [K12877]
- ALYREF (102180256): THO complex subunit 4 [K12881]
- NCBP1 (102185565): nuclear cap-binding protein subunit 1 [K12882]
- NCBP2 (102177473): nuclear cap-binding protein subunit 2 [K12883]
- EIF4A3 (102175516): eukaryotic initiation factor 4A-III [K13025; EC 5.6.2.7]
- FUS (102171834): RNA-binding protein FUS isoform X1 [K13098]
- PNN (102187538): pinin [K13114]
- PABPC4 (102168232): polyadenylate-binding protein 4 isoform X1 [K13126]
- PABPC5 (102168992): polyadenylate-binding protein 5 [K13126]
- PABPC4L (102170808): polyadenylate-binding protein 4-like [K13126]
- PABPC1 (102175779): polyadenylate-binding protein 1 isoform X1 [K13126]
- 102183049: polyadenylate-binding protein 1-like 2 [K13126]
- PABPC1L (102184918): polyadenylate-binding protein 1-like [K13126]
- 108633285: polyadenylate-binding protein 1-like 2 [K13126]
- SRRM1 (102175909): serine\/arginine repetitive matrix protein 1 isoform X3 [K13171]
- RNGTT (102177341): mRNA-capping enzyme [K13917; EC 2.7.7.50, 3.6.1.74]
- 102177698: LOW QUALITY PROTEIN: nuclear RNA export factor 3-like [K14284]
- NXF3 (102182285): nuclear RNA export factor 3 [K14284]
- 102183400: nuclear RNA export factor 2 [K14284]
- NXF1 (102186192): nuclear RNA export factor 1 [K14284]
- NXT1 (102172640): NTF2-related export protein 1 [K14285]
- NXT2 (102180832): NTF2-related export protein 2 [K14285]
- PYM1 (102176398): partner of Y14 and mago [K14294]
- CASC3 (102177095): protein CASC3 [K14323]
- SAP18 (102169881): histone deacetylase complex subunit SAP18 [K14324]
- 102169858: RNA-binding protein with serine-rich domain 1 [K14325]
- RNPS1 (102173145): RNA-binding protein with serine-rich domain 1 [K14325]
- UPF1 (102189849): regulator of nonsense transcripts 1 isoform X1 [K14326; EC 5.6.2.5, 5.6.2.3]
- UPF2 (102173398): regulator of nonsense transcripts 2 [K14327]
- 102173607: regulator of nonsense transcripts 3 [K14328]
- UPF3B (102176403): regulator of nonsense transcripts 3 [K14328]
- UPF3A (102186132): regulator of nonsense transcripts 3 [K14328]
- PAPOLG (102168640): poly(A) polymerase gamma isoform X1 [K14376; EC 2.7.7.19]
- PAPOLB (102177584): poly(A) polymerase beta [K14376; EC 2.7.7.19]
- PAPOLA (102188173): poly(A) polymerase alpha isoform X1 [K14376; EC 2.7.7.19]
- 108636355: poly(A) polymerase type 3-like [K14376; EC 2.7.7.19]
- PABPN1 (102172629): polyadenylate-binding protein 2 [K14396]
- PABPN1L (102190809): polyadenylate-binding protein 2 [K14396]
- NUDT21 (102186896): cleavage and polyadenylation specificity factor subunit 5 [K14397]
- CPSF7 (102176671): cleavage and polyadenylation specificity factor subunit 6/7 [K14398]
- CPSF6 (102186747): cleavage and polyadenylation specificity factor subunit 6/7 [K14398]
- CLP1 (102171898): polyribonucleotide 5'-hydroxyl-kinase Clp1 [K14399; EC 2.7.1.78]
- PCF11 (102171953): pre-mRNA cleavage complex 2 protein Pcf11 [K14400]
- CPSF1 (102177177): cleavage and polyadenylation specificity factor subunit 1 [K14401]
- CPSF2 (102190078): cleavage and polyadenylation specificity factor subunit 2 [K14402]
- CPSF3 (102187686): cleavage and polyadenylation specificity factor subunit 3 [K14403; EC 3.1.27.-]
- CPSF4 (102169823): cleavage and polyadenylation specificity factor subunit 4 [K14404]
- CPSF4L (102176458): cleavage and polyadenylation specificity factor subunit 4 [K14404]
- FIP1L1 (102171773): pre-mRNA 3'-end-processing factor FIP1 [K14405]
- CSTF1 (102170798): cleavage stimulation factor subunit 1 [K14406]
- CSTF2 (102178710): cleavage stimulation factor subunit 2 [K14407]
- CSTF2T (102182469): cleavage stimulation factor subunit 2 [K14407]
- CSTF3 (102189606): cleavage stimulation factor subunit 3 [K14408]
- SMG7 (102171449): protein SMG7 [K14409]
- DAZAP1 (102176879): RNA-binding protein Musashi [K14411]
- MSI1 (102178650): RNA-binding protein Musashi [K14411]
- MSI2 (102185031): RNA-binding protein Musashi [K14411]
- HBS1L (102178359): elongation factor 1 alpha-like protein [K14416]
- WDR82 (102184565): WD repeat-containing protein 82 [K14962]
- WDR33 (102174781): polyadenylation factor subunit 2 [K15542]
- SSU72 (102188069): RNA polymerase II subunit A C-terminal domain phosphatase SSU72 [K15544; EC 3.1.3.16]
- DDX19A (102174772): ATP-dependent RNA helicase DDX19A isoform X1 [K18655; EC 5.6.2.7]
- 106501919: ATP-dependent RNA helicase DDX19B isoform X1 [K18655; EC 5.6.2.7]
- GLE1 (102176615): nucleoporin GLE1 isoform X2 [K18723]
- TARDBP (102186419): TAR DNA-binding protein 43 isoform X1 [K23600]
